# Photosynthesis > photophosphorylation > chlororespiration > NADH dehydrogenase-like (NDH) complex > subcomplex A > component NdhN

Organism: Physcomitrium patens
Source: MapMan bin assignment (PLAZA 5.0)

Genes assigned to this bin (2):
- LOC112279941 (NAD(P)H-quinone oxidoreductase subunit N, chloroplastic)
- Pp3c10_12660

Identifier: 1.1.8.1.2.7
Parent bin: Photosynthesis > photophosphorylation > chlororespiration > NADH dehydrogenase-like (NDH) complex > subcomplex A
